Organism: Chenopodium quinoa
Source: MapMan bin assignment (PLAZA 5.0)

Genes assigned to this bin (2):
- AUR62014551
- LOC110728161 (protein GAMETE EXPRESSED 3-like)

MapMan bin: Cell cycle organisation > germline development > embryogenesis > regulatory factor (GEX3)
Identifier: 13.7.4.2
Parent bin: Cell cycle organisation > germline development > embryogenesis
